A pathway in Sus scrofa.

Interactions:
- PIP2 leads to PIP3
- PIP3 leads to PDPK1
- PDPK1 leads to AKT1
- PDPK1 leads to DGKZ
- (SOCS3, SOCS2, SOCS1) inhibits (STAT3, JAK2)
- (STAT3, JAK2) leads to STAT3
- JAK2 leads to JAK2
- (PIK3R3, PIK3CG) leads to PIK3CG

Also drawn, without a connecting line: INS; LEP; INSR; LEPR; IRS1; IRS2; Irs3; IRS4; PIK3CG; PIK3R3

Genes and proteins (18): JAK2, PDPK1, LEPR, SOCS3, STAT3, PIK3R3, AKT1, SOCS2, PIK3CG, INSR, SOCS1, INS, DGKZ, LEP, IRS1, IRS2, IRS3, IRS4

Metabolites: PIP2 (CHEBI:18348), PIP3 (CHEBI:16618)

This is the pathway: Leptin-insulin signaling overlap
Organism: Sus scrofa. WikiPathways WP3935.
This pathway was inferred from Mus musculus pathway "Leptin Insulin Overlap", WP578 revision, with a 95.0% conversion rate.
Classified as: insulin signaling pathway; leptin system pathway

Overlap of cellular insulin and leptin signaling.

Proteins on this pathway have targeted assays available via the CPTAC Assay Portal.

Diagram labels: IRS; PI3K
References:
- Banks AS et al. (2000) Activation of downstream signals by the long form of the leptin receptor. J Biol Chem. PMID 10799542